Target: Syt7
Organism: Mus musculus (translated from human by orthology)
Identifier: Q9R0N7
Protein name: Synaptotagmin-7

Regulation collected from pathway and interaction resources:
1. Foxp3 (Forkhead box protein P3) regulates transcription of Syt7 [HTRIdb; PMID 20554955]